Organism: Devosia lucknowensis. Proteins placed by automatic annotation (unreviewed entries).

Sub-pathway: IMP from 5-formamido-1-(5-phospho-D-ribosyl)imidazole-4-carboxamide
Step 1 of 1: IMP cyclohydrolase (EC 3.5.4.10); phosphoribosylaminoimidazolecarboxamide formyltransferase (EC 2.1.2.3). Genes: purH (SAMN06295905_3308, A0A1Y6G764)
  IMP + H2O = 5-formamido-1-(5-phospho-D-ribosyl)imidazole-4-carboxamide [RHEA:18445]
  (6R)-10-formyltetrahydrofolate + 5-amino-1-(5-phospho-beta-D-ribosyl)imidazole-4-carboxamide = 5-formamido-1-(5-phospho-D-ribosyl)imidazole-4-carboxamide + (6S)-5,6,7,8-tetrahydrofolate [RHEA:22192]

Sub-pathway: N(1)-(5-phospho-D-ribosyl)glycinamide from 5-phospho-alpha-D-ribose 1-diphosphate
Step 1 of 2: amidophosphoribosyltransferase (EC 2.4.2.14). Genes: purF (SAMN06295905_0631, A0A1Y6ELV2)
  5-phospho-beta-D-ribosylamine + L-glutamate + diphosphate = 5-phospho-alpha-D-ribose 1-diphosphate + L-glutamine + H2O [RHEA:14905]
Step 2 of 2: phosphoribosylamine--glycine ligase (EC 6.3.4.13). Genes: purD (SAMN06295905_0244, A0A1Y6EG03)
  5-phospho-beta-D-ribosylamine + glycine + ATP = N(1)-(5-phospho-beta-D-ribosyl)glycinamide + ADP + phosphate + H(+) [RHEA:17453]

Sub-pathway: N(2)-formyl-N(1)-(5-phospho-D-ribosyl)glycinamide from N(1)-(5-phospho-D-ribosyl)glycinamide (10-formyl THF route)
Step 1 of 1: phosphoribosylglycinamide formyltransferase 1 (EC 2.1.2.2). Genes: purN (SAMN06295905_1075, A0A1Y6EQ73)
  N(1)-(5-phospho-beta-D-ribosyl)glycinamide + (6R)-10-formyltetrahydrofolate = N(2)-formyl-N(1)-(5-phospho-beta-D-ribosyl)glycinamide + (6S)-5,6,7,8-tetrahydrofolate + H(+) [RHEA:15053]

Sub-pathway: 5-amino-1-(5-phospho-D-ribosyl)imidazole from N(2)-formyl-N(1)-(5-phospho-D-ribosyl)glycinamide
Step 1 of 2: phosphoribosylformylglycinamidine synthase (EC 6.3.5.3). Genes: purL (SAMN06295905_1447, A0A1Y6EVK2), purS (SAMN06295905_1439, A0A1Y6F1B4)
  N(2)-formyl-N(1)-(5-phospho-beta-D-ribosyl)glycinamide + L-glutamine + ATP + H2O = 2-formamido-N(1)-(5-O-phospho-beta-D-ribosyl)acetamidine + L-glutamate + ADP + phosphate + H(+) [RHEA:17129]
Step 1 of 2: phosphoribosylformylglycinamidine synthase (EC 6.3.5.3); glutaminase (EC 3.5.1.2). Genes: purQ (SAMN06295905_1445, A0A1Y6EU99)
  N(2)-formyl-N(1)-(5-phospho-beta-D-ribosyl)glycinamide + L-glutamine + ATP + H2O = 2-formamido-N(1)-(5-O-phospho-beta-D-ribosyl)acetamidine + L-glutamate + ADP + phosphate + H(+) [RHEA:17129]
  L-glutamine + H2O = L-glutamate + NH4(+) [RHEA:15889]
Step 2 of 2: phosphoribosylformylglycinamidine cyclo-ligase (EC 6.3.3.1). Genes: purM (SAMN06295905_1074, A0A1Y6EX41)
  2-formamido-N(1)-(5-O-phospho-beta-D-ribosyl)acetamidine + ATP = 5-amino-1-(5-phospho-beta-D-ribosyl)imidazole + ADP + phosphate + H(+) [RHEA:23032]

Sub-pathway: 5-amino-1-(5-phospho-D-ribosyl)imidazole-4-carboxylate from 5-amino-1-(5-phospho-D-ribosyl)imidazole (N5-CAIR route)
Step 1 of 2: 5-(carboxyamino)imidazole ribonucleotide synthase (EC 6.3.4.18). Genes: purK (SAMN06295905_2381, A0A1Y6FLP0)
  5-amino-1-(5-phospho-beta-D-ribosyl)imidazole + hydrogencarbonate + ATP = 5-carboxyamino-1-(5-phospho-D-ribosyl)imidazole + ADP + phosphate + 2 H(+) [RHEA:19317]
Step 2 of 2: 5-(carboxyamino)imidazole ribonucleotide mutase (EC 5.4.99.18). Genes: purE (SAMN06295905_2382, A0A1Y6FQD2)
  5-carboxyamino-1-(5-phospho-D-ribosyl)imidazole + H(+) = 5-amino-1-(5-phospho-D-ribosyl)imidazole-4-carboxylate [RHEA:13193]

Sub-pathway: 5-amino-1-(5-phospho-D-ribosyl)imidazole-4-carboxamide from 5-amino-1-(5-phospho-D-ribosyl)imidazole-4-carboxylate
Step 1 of 2: phosphoribosylaminoimidazolesuccinocarboxamide synthase (EC 6.3.2.6). Genes: purC (SAMN06295905_1438, A0A1Y6EYX9)
  5-amino-1-(5-phospho-D-ribosyl)imidazole-4-carboxylate + L-aspartate + ATP = (2S)-2-[5-amino-1-(5-phospho-beta-D-ribosyl)imidazole-4-carboxamido]succinate + ADP + phosphate + 2 H(+) [RHEA:22628]
Step 2 of 2: adenylosuccinate lyase (EC 4.3.2.2). Genes: SAMN06295905_1433 (A0A1Y6EYW1)
  (2S)-2-[5-amino-1-(5-phospho-beta-D-ribosyl)imidazole-4-carboxamido]succinate = 5-amino-1-(5-phospho-beta-D-ribosyl)imidazole-4-carboxamide + fumarate [RHEA:23920]
  N(6)-(1,2-dicarboxyethyl)-AMP = fumarate + AMP [RHEA:16853]

Sub-pathway: formate from 10-formyl-5,6,7,8-tetrahydrofolate
Step 1 of 1: formyltetrahydrofolate deformylase (EC 3.5.1.10). Genes: purU (SAMN06295905_3517, A0A1Y6G8Y7)
  (6R)-10-formyltetrahydrofolate + H2O = (6S)-5,6,7,8-tetrahydrofolate + formate + H(+) [RHEA:19833]

Pathway: IMP biosynthesis via de novo pathway (purine metabolism) in Devosia lucknowensis.
